Organism: Ruminococcus callidus ATCC 27760. Proteins placed by automatic annotation (unreviewed entries).

Sub-pathway: XMP from IMP
Step 1 of 1: IMP dehydrogenase (EC 1.1.1.205). Genes: guaB (RUMCAL_02695, U2KFJ4)
  IMP + NAD(+) + H2O = XMP + NADH + H(+) [RHEA:11708]

Pathway: XMP biosynthesis via de novo pathway (purine metabolism) in Ruminococcus callidus ATCC 27760.
